Purine biosynthesis in Ilumatobacter coccineus YM16-304

Genome GCF_000348785.1 (Actinomycetota); 17 of 20 orthologous groups present.

- PurF, Glutamine phosphoribosylpyrophosphate amidotransferase (COG0034; EC 2.4.2.14): YM304_RS11865 (WP_015441930.1, 492 aa)
- PurD, Phosphoribosylamine-glycine ligase (COG0151; EC 6.3.4.13): YM304_RS25400 (WP_015441929.1, 732 aa)
- PurN, Folate-dependent phosphoribosylglycinamide formyltransferase (COG0299; EC 2.1.2.2): YM304_RS11845 (WP_015441927.1, 202 aa)
- PurU, Formyltetrahydrofolate hydrolase (COG0788; EC 3.5.1.10): YM304_RS14170 (WP_015442385.1, 286 aa)
- PurL1, Phosphoribosylformylglycinamidine (FGAM) synthase, synthetase domain (COG0046; EC 6.3.5.3): YM304_RS11880 (WP_162142066.1, 967 aa)
- PurL2, Phosphoribosylformylglycinamidine (FGAM) synthase, glutamine amidotransferase domain (COG0047; EC 6.3.5.3): YM304_RS11875 (WP_015441932.1, 240 aa)
- PurS, Phosphoribosylformylglycinamidine (FGAM) synthase, PurS subunit (COG1828; EC 6.3.5.3): YM304_RS11880 (WP_162142066.1, 967 aa)
- PurM, Phosphoribosylaminoimidazole (AIR) synthetase (COG0150; EC 6.3.3.1): YM304_RS25400 (WP_015441929.1, 732 aa)
- PurK, Phosphoribosylaminoimidazole carboxylase (NCAIR synthetase) (COG0026; EC 6.3.4.18): YM304_RS20985 (WP_015443743.1, 400 aa)
- PurE, Phosphoribosylcarboxyaminoimidazole (NCAIR) mutase (COG0041; EC 5.4.99.18): YM304_RS20990 (WP_051071625.1, 155 aa)
- PurC, Phosphoribosylaminoimidazole-succinocarboxamide (SAICAR) synthase (COG0152; EC 6.3.2.6): YM304_RS11870 (WP_015441931.1, 322 aa)
- PurB, Adenylosuccinate lyase (COG0015; EC 4.3.2.2): YM304_RS19505 (WP_015443453.1, 432 aa)
- PurH, Phosphoribosylaminoimidazolecarboxamide formyltransferase (AICAR transformylase) (COG0138; EC 2.1.2.3): YM304_RS03645 (WP_015440286.1, 515 aa)
- PurA, Adenylosuccinate synthase (COG0104; EC 6.3.4.4): YM304_RS19510 (WP_015443454.1, 424 aa)
- GuaB, IMP dehydrogenase/GMP reductase (COG0516; EC 1.1.1.205): YM304_RS10065 (WP_231897641.1, 475 aa), YM304_RS11840 (WP_051071416.1, 511 aa)
- GuaA1, GMP synthase, glutamine amidotransferase domain (COG0518; EC 6.3.5.2): YM304_RS06590 (WP_015440878.1, 227 aa), YM304_RS17675 (WP_015443086.1, 529 aa)
- GuaA2, GMP synthase, PP-ATPase domain/subunit (COG0519; EC 6.3.5.2): YM304_RS17675 (WP_015443086.1, 529 aa)
Not found in this genome: PurT (COG0027), PurP (COG1759), PurO (COG3363)
